A KEGG organism pathway
Organism: Marinomonas foliarum (Prokaryotes > Bacteria > other Gammaproteobacteria > Marinomonas)
The steps and any description are KEGG's general ones. This genome's genes are matched to them by orthology.

[Reaction sequence 1]
Step 1: Pyruvate + Thiamin diphosphate => 2-(alpha-Hydroxyethyl)thiamine diphosphate. Pyruvate + Thiamin diphosphate <=> 2-(alpha-Hydroxyethyl)thiamine diphosphate + CO2 (R00014, EC 1.2.4.1). Catalysed by pyruvate dehydrogenase E1 component: aceE (JSY38_01025).
Step 2: 2-(alpha-Hydroxyethyl)thiamine diphosphate + Enzyme N6-(lipoyl)lysine <=> [Dihydrolipoyllysine-residue acetyltransferase] S-acetyldihydrolipoyllysine + Thiamin diphosphate (R03270, EC 1.2.4.1). Catalysed by pyruvate dehydrogenase E1 component: aceE.
Step 3: [Dihydrolipoyllysine-residue acetyltransferase] S-acetyldihydrolipoyllysine <=> Acetyl-CoA + Enzyme N6-(dihydrolipoyl)lysine. Acetyl-CoA + Enzyme N6-(dihydrolipoyl)lysine <=> CoA + [Dihydrolipoyllysine-residue acetyltransferase] S-acetyldihydrolipoyllysine (R02569, EC 2.3.1.12). Catalysed by pyruvate dehydrogenase E2 component (dihydrolipoyllysine-residue acetyltransferase): aceF (JSY38_01020).
Alternative to steps 1-3: Pyruvate => Acetyl-CoA. Pyruvate + CoA + NAD+ <=> Acetyl-CoA + CO2 + NADH + H+ (R00209, EC 1.2.1.104). Catalysed by pyruvate dehydrogenase E1 component: aceE; dihydrolipoyl dehydrogenase: lpdA (JSY38_09550), lpdA (JSY38_16545); pyruvate dehydrogenase E2 component (dihydrolipoyllysine-residue acetyltransferase): aceF.
Step 4: Enzyme N6-(dihydrolipoyl)lysine <=> Enzyme N6-(lipoyl)lysine. Enzyme N6-(dihydrolipoyl)lysine + NAD+ <=> Enzyme N6-(lipoyl)lysine + NADH + H+ (R07618, EC 1.8.1.4). Catalysed by dihydrolipoyl dehydrogenase: lpdA.

[Reaction sequence 2]
Step 1: Acetyl-CoA <=> Acetyl phosphate. Acetyl-CoA + Orthophosphate <=> CoA + Acetyl phosphate (R00230, EC 2.3.1.8). Catalysed by phosphate acetyltransferase: pta (JSY38_01040).
Step 2: Acetyl phosphate <=> Acetate. ATP + Acetate <=> ADP + Acetyl phosphate (R00315, EC 2.7.2.1). Catalysed by acetate kinase: JSY38_01035.

[Reaction sequence 3 (genes listed for only part of it)]
Step 1: Phosphoenolpyruvate => Oxaloacetate. Orthophosphate + Oxaloacetate <=> H2O + Phosphoenolpyruvate + CO2 (R00345, EC 4.1.1.31). Catalysed by phosphoenolpyruvate carboxylase: ppc (JSY38_04720).
Step 2: Oxaloacetate <=> (S)-Malate. Reaction R00343. No gene is listed for this step.
Step 3: (S)-Malate <=> Pyruvate + CO2. (S)-Malate + NADP+ <=> Pyruvate + CO2 + NADPH + H+ (R00216, EC 1.1.1.40). Catalysed by malate dehydrogenase (oxaloacetate-decarboxylating)(NADP+): JSY38_07940.
Step 4: Pyruvate <=> Phosphoenolpyruvate. Reaction R00206. No gene is listed for this step.

[Further reactions]
Pyruvate <=> Phosphoenolpyruvate. ATP + Pyruvate + H2O <=> AMP + Phosphoenolpyruvate + Orthophosphate (R00199, EC 2.7.9.2). Catalysed by pyruvate, water dikinase: ppsA (JSY38_03985).
Phosphoenolpyruvate => Pyruvate. ATP + Pyruvate <=> ADP + Phosphoenolpyruvate (R00200, EC 2.7.1.40). Catalysed by pyruvate kinase: pyk (JSY38_05540).
Acetate <=> Acetyl adenylate. ATP + Acetate <=> Diphosphate + Acetyl adenylate (R00316, EC 6.2.1.1). Catalysed by acetyl-CoA synthetase: acs (JSY38_15915).
Acetyl adenylate <=> Acetyl-CoA. Acetyl adenylate + CoA <=> AMP + Acetyl-CoA (R00236, EC 6.2.1.1). Catalysed by acetyl-CoA synthetase: acs.
Acetyl-CoA => Acetoacetyl-CoA. 2 Acetyl-CoA <=> CoA + Acetoacetyl-CoA (R00238, EC 2.3.1.9). Catalysed by acetyl-CoA C-acetyltransferase: JSY38_15760.
Acetyl-CoA => (S)-Malate. (S)-Malate + CoA <=> Acetyl-CoA + H2O + Glyoxylate (R00472, EC 2.3.3.9). Catalysed by malate synthase: JSY38_05020.
Pyruvate => Oxaloacetate. ATP + Pyruvate + HCO3- <=> ADP + Orthophosphate + Oxaloacetate (R00344, EC 6.4.1.1). Catalysed by pyruvate carboxylase subunit A: JSY38_12265; pyruvate carboxylase subunit B: oadA (JSY38_12270).
Oxaloacetate => Pyruvate. Oxaloacetate <=> Pyruvate + CO2 (R00217, EC 4.1.1.112). Catalysed by oxaloacetate decarboxylase: JSY38_02020.
Acetyl-CoA => Malonyl-CoA. ATP + Acetyl-CoA + HCO3- <=> ADP + Orthophosphate + Malonyl-CoA (R00742, EC 6.4.1.2). Catalysed by acetyl-CoA carboxylase, biotin carboxylase subunit: accC (JSY38_16035); acetyl-CoA carboxylase carboxyl transferase subunit alpha: accA (JSY38_04550); acetyl-CoA carboxylase carboxyl transferase subunit beta: JSY38_18145; acetyl-CoA carboxylase biotin carboxyl carrier protein: JSY38_16040.
Acetyl-CoA <=> Acetate. Acetyl-CoA + Propanoate <=> Acetate + Propanoyl-CoA (R00928, EC 2.8.3.1). Catalysed by propionate CoA-transferase: JSY38_15830.
Acetyl-CoA => alpha-Isopropylmalate. alpha-Isopropylmalate + CoA <=> Acetyl-CoA + 3-Methyl-2-oxobutanoic acid + H2O (R01213, EC 2.3.3.13). Catalysed by 2-isopropylmalate synthase: leuA (JSY38_18060).
Pyruvate <=> (R)-Lactate. (R)-Lactate + Quinone <=> Pyruvate + Hydroquinone (R11591, EC 1.1.5.12). Catalysed by D-lactate dehydrogenase (quinone): dld (JSY38_01840).
(R)-Lactate => Pyruvate. (R)-Lactate + Acceptor <=> Pyruvate + Reduced acceptor (R00297, EC 1.1.99.6). Catalysed by D-lactate dehydrogenase: JSY38_09625.
(R)-Lactate <=> Pyruvate. (R)-Lactate + NAD+ <=> Pyruvate + NADH + H+ (R00704, EC 1.1.1.28). Catalysed by D-lactate dehydrogenase (quinone): dld; D-lactate dehydrogenase: JSY38_15795.
Oxaloacetate <=> Phosphoenolpyruvate. ATP + Oxaloacetate <=> ADP + Phosphoenolpyruvate + CO2 (R00341, EC 4.1.1.49). Catalysed by phosphoenolpyruvate carboxykinase (ATP): JSY38_13930.
Phosphoenolpyruvate => Pyruvate. Nucleoside triphosphate + Pyruvate <=> NDP + Phosphoenolpyruvate (R02320, EC 2.7.1.40). Catalysed by pyruvate kinase: pyk.
Oxaloacetate => Pyruvate. Oxaloacetate + 2 Sodium cation <=> Pyruvate + CO2 + 2 Sodium cation (R12212, EC 7.2.4.2). Catalysed by oxaloacetate decarboxylase (Na+ extruding) subunit alpha: oadA (JSY38_05850); oxaloacetate decarboxylase (Na+ extruding) subunit gamma: JSY38_05855; carboxybiotin decarboxylase: JSY38_05845.
(S)-Malate <=> Fumarate. (S)-Malate <=> Fumarate + H2O (R01082, EC 4.2.1.2). Catalysed by fumarate hydratase, class I: JSY38_01125; fumarate hydratase, class II: JSY38_12750.
(S)-Malate <=> Oxaloacetate. (S)-Malate + FAD <=> Oxaloacetate + FADH2 (R01257, EC 1.1.5.4). Catalysed by malate dehydrogenase (quinone): mqo (JSY38_11830).
Ethanol <=> Acetaldehyde. Ethanol + NADP+ <=> Acetaldehyde + NADPH + H+ (R00746, EC 1.1.1.2). Catalysed by alcohol dehydrogenase (NADP+): JSY38_09190.
Acetaldehyde <=> Acetate. Acetaldehyde + NADP+ + H2O <=> Acetate + NADPH + H+ (R00711, EC 1.2.1.-). Catalysed by aldehyde dehydrogenase: JSY38_14785.
Ethanol <=> Acetaldehyde. Ethanol + NAD+ <=> Acetaldehyde + NADH + H+ (R00754, EC 1.1.1.1). Catalysed by S-(hydroxymethyl)glutathione dehydrogenase / alcohol dehydrogenase: JSY38_12780; alcohol dehydrogenase, propanol-preferring: JSY38_10190, adhP (JSY38_10200).
(R)-S-Lactoylglutathione => (R)-Lactate. (R)-S-Lactoylglutathione + H2O <=> Glutathione + (R)-Lactate (R01736, EC 3.1.2.6). Catalysed by hydroxyacylglutathione hydrolase: gloB (JSY38_02715).
(R)-Lactaldehyde <=> Methylglyoxal. (R)-Lactaldehyde + NAD+ <=> Methylglyoxal + NADH + H+ (R02527, EC 1.1.1.79). Catalysed by glyoxylate/hydroxypyruvate reductase: JSY38_14725.
(R)-S-Lactoylglutathione <=> Methylglyoxal. (R)-S-Lactoylglutathione <=> Glutathione + Methylglyoxal (R02530, EC 4.4.1.5). Catalysed by lactoylglutathione lyase: JSY38_17545.

[Other genes on the map]
JSY38_12640: alpha-hydroxy-acid oxidizing protein [K29125; EC 1.1.5.15]
JSY38_12660: D-glycerate dehydrogenase [K00090; EC 1.1.1.79, 1.1.1.81, 1.1.1.215]

The pathway described above: Pyruvate metabolism - Marinomonas foliarum
KEGG pathway mfoi00620
Class: Metabolism > Carbohydrate metabolism

[Modules complete in this genome]
Phosphate acetyltransferase-acetate kinase pathway, acetyl-CoA => acetate (M00579)
Pyruvate oxidation, pyruvate => acetyl-CoA (M00307)
